Molybdopterin biosynthesis in Thalassospira profundimaris

Class: Cofactor biosynthesis. Proteins placed by automatic annotation (unreviewed entries).

Member: molybdopterin synthase (EC 2.8.1.12). Genes: TH25_15520 (A0A367X3N8), TH30_04270 (A0A367X777)
  2 [molybdopterin-synthase sulfur-carrier protein]-C-terminal-Gly-aminoethanethioate + cyclic pyranopterin phosphate + H2O = molybdopterin + 2 [molybdopterin-synthase sulfur-carrier protein]-C-terminal Gly-Gly + 2 H(+) [RHEA:26333]
Member: molybdopterin molybdotransferase (EC 2.10.1.1). Genes: TH30_08915 (A0A367WZ83), TH25_09755 (A0A367XC74)
  adenylyl-molybdopterin + molybdate = Mo-molybdopterin + AMP + H(+) [RHEA:35047]
Member: GTP 3',8-cyclase (EC 4.1.99.22). Genes: moaA (TH25_21410, A0A367WPS5), moaA (TH30_16030, A0A367WS99)
  GTP + AH2 + S-adenosyl-L-methionine = (8S)-3',8-cyclo-7,8-dihydroguanosine 5'-triphosphate + 5'-deoxyadenosine + L-methionine + A + H(+) [RHEA:49576]
Member: cyclic pyranopterin monophosphate synthase (EC 4.6.1.17). Genes: moaC (TH30_07350, A0A367X0S9), moaC (TH25_05740, A0A367XHD2)
  (8S)-3',8-cyclo-7,8-dihydroguanosine 5'-triphosphate = cyclic pyranopterin phosphate + diphosphate [RHEA:49580]
Other members. Genes: TH30_09320 (A0A367WZA9), TH25_09240 (A0A367XBV4)
